Spermidine biosynthesis in Ferrimonas marina

Class: Amine and polyamine biosynthesis. Proteins placed by automatic annotation (unreviewed entries).

Sub-pathway: spermidine from putrescine
Step 1 of 1: spermidine synthase (EC 2.5.1.16). Genes: speE (SAMN02745129_3003, A0A1M5VV03)
  S-adenosyl 3-(methylsulfanyl)propylamine + putrescine = S-methyl-5'-thioadenosine + spermidine + H(+) [RHEA:12721]
